Biotin Metabolism (SMP0643996)

Organism: Halococcus morrhuae DSM 1307
Category: Metabolite Pathway / Metabolic
Propagated by homology from SMP0000785

Reactions among these elements
1. a pimeloyl-[acp] + L-Alanine => Carbon dioxide + a holo-[acyl-carrier protein] + 8-amino-7-oxononanoic acid; enzyme: 8-amino-7-oxononanoate synthase
2. Dethiobiotin + 2 S-Adenosylmethionine + 2 Hydrogen Ion + a sulfurated [sulfur carrier] => Biotin + 2 L-Methionine + 2 5'-Deoxyadenosine; enzyme: biotin synthase

Proteins
Methyltransferase; Enoyl-CoA Hydratase; Reductase; 8-amino-7-oxononanoate synthase; Aminotransferase; ATP-dependent dethiobiotin synthetase BioD; Biotin synthase

Genes in the diagram
C448_15456, C448_02833, C448_11506

Compounds and other labels in the diagram
3-Hydroxypimeloyl-[acp] methyl ester ; 3-Ketoglutaryl-[acp] methyl ester ; 3-Ketopimeloyl-[acp] methyl ester; 5'-Deoxyadenosine; 7,8-Diaminononanoate; 8-amino-7-oxononanoic acid; a 3R-hydroxyglutaryl-[acp] methyl ester; Adenosine diphosphate; Adenosine monophosphate; Adenosine triphosphate; a holo-[acyl-carrier protein]; a malonyl-[acp]; a malonyl-[acp] methyl ester; an enoylpimeloyl-[acp] methyl ester; a pimeloyl-[acp]; a pimeloyl-[acp] methyl ester; Apo-[carboxylase]; a sulfurated [sulfur carrier]; Biotin; Biotin-Carboxyl Carrying Protein; Biotinyl-5'-AMP; Carbon dioxide; Dethiobiotin; diphosphate; Enoylglutaryl-[acp] methyl ester ; Fatty acid; Glutaryl-[acp] methyl ester ; Hydrogen Ion; L-Alanine; L-Methionine; Methanol; NADP; NADPH; Phosphate; Protein; S-Adenosyl-4-methylthio-2-oxobutanoate; S-Adenosylhomocysteine; S-Adenosylmethionine; Water

Summary
Biotin (vitamin H or vitamin B7) is the essential cofactor of biotin-dependent carboxylases, such as pyruvate carboxylase and acetyl-CoA carboxylase. In E. coli and many organisms, pimelate thioester is derived from malonyl-ACP. The pathway starts with a malonyl-[acp] interacting with S-adenosylmethionine through a biotin synthesis protein BioC resulting in an S-adenosylhomocysteine and a malonyl-[acp] methyl ester. The latter compound is then involved in the synthesis of a 3-ketoglutaryl-[acp] methyl ester through a 3-oxoacyl-[acyl-carrier-protein] synthase. The compound 3-ketoglutaryl-[acp] methyl ester is reduced by a NADPH-mediated 3-oxoacyl-[acyl-carrier-protein] reductase resulting in a 3R-hydroxyglutaryl-[acp] methyl ester. It is then dehydrated through a (3R)-hydroxymyristoyl-[acp] dehydratase producing an enoylglutaryl-[acp] methyl ester. enoylglutaryl-[acp] methyl ester is then reduced through an NADPH mediated enoyl-acp-reductase [NADH] resulting in a glutaryl-[acp] methyl ester. Continuing, glutaryl-[acp] methyl ester interacts with a malonyl-[acp] through a 3-oxoacyl-[acp] synthase 2 resulting in a 3-ketopimeloyl [acp] methyl ester then is further reduced through an NADPH 3-oxoacyl [acp] reductase producing a 3-hydroxypimeloyl-[acp] methyl ester and then dehydrated by (3R)-hydroxymyristoyl-[acp] dehydratase to produce an enoylpimeloyl-[acp] methyl ester. The product is then reduced by an NADPH-dependent enoyl-[acp]reductase resulting in a pimeloyl-[acp] methyl ester. Reacting with water through a carboxylesterase, pimeloyl-[acp] methyl ester is converted into a pimeloyl-[acp] and a methanol. The pimeloyl-acp reacts with L-alanine through an 8-amino-7-oxononanoate synthase resulting in 8-amino-7-oxononanoate which in turn reacts with S-adenosylmethionine through a 7,8-diaminonanoate transaminase resulting in an S-adenosyl-4-methylthio-2-oxobutanoate and 7,8-diaminononanoate. The latter compound is then dephosphorylated through a dethiobiotin synthetase resulting in a dethiobiotin. This compound interacts with a sulfurated[sulfur carrier), a hydrogen ion, and an S-adenosylmethionine through a biotin synthase to produce biotin and releasing L-methionine and a 5-deoxyadenosine. Finally, biotin is then metabolized by a bifunctional protein resulting in pyrophosphate and biotinyl-5-AMP which in turn reacts with the same protein (bifunctional protein birA resulting in a biotin carboxyl carrying protein. This product then enters fatty acid biosynthesis.